One subsystem of ecModel_batch (Yeast-Species-GEMs, ec_Komagataella_pastoris_GEM), a genome-scale metabolic model of Komagataella pastoris (genes given as their S. cerevisiae orthologs): 16 reactions and 8 genes.

1. hydroxymethylpyrimidine kinase (ATP), EC 2.7.1.49, 2.7.4.7
   4-amino-5-hydroxymethyl-2-methylpyrimidine + ATP → 4-amino-2-methyl-5-phosphomethylpyrimidine + ADP + H+  (cytoplasm)
   Genes: THI22

2. phosphomethylpyrimidine kinase, EC 2.7.1.49, 2.7.4.7
   4-amino-2-methyl-5-phosphomethylpyrimidine + ATP → 4-amino-2-methyl-5-diphosphomethylpyrimidine + ADP  (cytoplasm)
   Genes: THI22

3. thiamine-phosphate diphosphorylase (No1)
   4-amino-2-methyl-5-diphosphomethylpyrimidine + 4-methyl-5-(2-phosphonooxyethyl)thiazole + H+ + 6.6908e-05 prot_P41835 → diphosphate + TMP  (cytoplasm)
   Genes: THI6

4. acid phosphatase (secreted) (No1)
   FMN [extracellular] + H2O [extracellular] + 6.7999e-09 prot_P52290 [cytoplasm] → phosphate [extracellular] + riboflavin [extracellular]
   Genes: DIA3

5. adenylate kinase (arm)
   AMP + ATP → pmet_r_0148  (cytoplasm)
   Genes: FAP7 or ADK1

6. adenylate kinase (No1)
   pmet_r_0148 + 3.1584e-07 prot_Q12055 → 2 ADP  (cytoplasm)
   Genes: FAP7

7. adenylate kinase (No2)
   pmet_r_0148 + 3.1584e-07 prot_P07170 → 2 ADP  (cytoplasm)
   Genes: ADK1

8. adenylate kinase (No1)
   AMP [mitochondrion] + ATP [mitochondrion] + 2.3742e-06 prot_P26364 [cytoplasm] → 2 ADP [mitochondrion]
   Genes: ADK2

9. adenylate kinase (GTP) (No1)
   AMP [mitochondrion] + GTP [mitochondrion] + 2.3742e-06 prot_P26364 [cytoplasm] → ADP [mitochondrion] + GDP [mitochondrion]
   Genes: ADK2

10. alkaline phosphatase (dihydroneopterin) (No1)
   7,8-dihydroneopterin 3'-triphosphate + 3 H2O + 3.5162e-11 prot_P11491 → 7,8-dihydroneopterin + 2 H+ + 3 phosphate  (cytoplasm)
   Genes: PHO8

11. hydroxyethylthiazole kinase (No1)
   5-(2-hydroxyethyl)-4-methylthiazole + ATP + 6.6908e-05 prot_P41835 → 4-methyl-5-(2-phosphonooxyethyl)thiazole + ADP + H+  (cytoplasm)
   Genes: THI6

12. thiamin diphosphatase (No1)
   2 H2O [extracellular] + TDP [extracellular] + 4.0258e-06 prot_P52290 [cytoplasm] → H+ [extracellular] + 2 phosphate [extracellular] + thiamine [extracellular]
   Genes: DIA3

13. thiamin phosphatase (No1)
   H2O [extracellular] + TMP [extracellular] + 6.7999e-09 prot_P52290 [cytoplasm] → phosphate [extracellular] + thiamine [extracellular]
   Genes: DIA3

14. thiamine diphosphokinase (No1)
   ATP + thiamine + 0.0040258 prot_P35202 → AMP + H+ + TDP  (cytoplasm)
   Genes: THI80

15. thiamine-diphosphate kinase (No1)
   ATP + TDP + 0.0040258 prot_P35202 → ADP + thiamine(1+) triphosphate(4-)  (cytoplasm)
   Genes: THI80

16. adenylate kinase (GTP) (reversible) (No1)
   ADP [mitochondrion] + GDP [mitochondrion] + 2.3742e-06 prot_P26364 [cytoplasm] → AMP [mitochondrion] + GTP [mitochondrion]
   Genes: ADK2

Genes: THI22, DIA3, FAP7, ADK1, ADK2, PHO8, THI6, THI80

Subsystem: Thiamine metabolism